EMBL GEMs Thioalkalivibrio nitratireducens DSM 14787: Glycolysis / Gluconeogenesis
Organism: Thioalkalivibrio nitratireducens DSM 14787
22 reactions and 34 genes.
The model file names no subsystems; reactions are grouped by the subsystem or pathway that their identifiers have in BiGG, VMH, KEGG or MetaCyc, so a group may be only a fragment of its pathway.

1. Enolase (ENO), EC 4.2.1.11
   D-Glycerate 2-phosphate <=> H2O + Phosphoenolpyruvate  (cytosol)
   Genes: WP_015258676.1

2. Pyruvate kinase (PYK), EC 2.7.1.40
   ADP + H+ + Phosphoenolpyruvate => ATP + Pyruvate  (cytosol)
   Genes: WP_015257206.1 or WP_015257813.1 or WP_043739498.1

3. L-lactate dehydrogenase (LDH_L), EC 1.1.1.27
   L-Lactate + Nicotinamide adenine dinucleotide <=> H+ + Nicotinamide adenine dinucleotide - reduced + Pyruvate  (cytosol)
   Genes: WP_015259019.1

4. Pyruvate dehydrogenase (PDH), EC 2.3.1.12
   Coenzyme A + Nicotinamide adenine dinucleotide + Pyruvate => Acetyl-CoA + CO2 + Nicotinamide adenine dinucleotide - reduced  (cytosol)
   Genes: (WP_015259416.1 and WP_015259417.1 and WP_015259419.1) or (WP_015259417.1 and WP_015259419.1 and WP_015260137.1)

5. Pyruvate-ferredoxin oxidoreductase (POR_syn), EC 1.2.7.1, 1.2.7.11
   Coenzyme A + Pyruvate + 2 Oxidized ferredoxin => Acetyl-CoA + CO2 + H+ + 2 Reduced ferredoxin  (cytosol)

6. Phosphoenolpyruvate synthase (PPS), EC 2.7.9.2
   ATP + H2O + Pyruvate => AMP + 2 H+ + Phosphoenolpyruvate + Phosphate  (cytosol)
   Genes: WP_015260285.1 or WP_015260497.1 or WP_015260498.1

7. Fructose-bisphosphate aldolase (FBA), EC 4.1.2.13
   D-Fructose 1,6-bisphosphate <=> Dihydroxyacetone phosphate + Glyceraldehyde 3-phosphate  (cytosol)
   Genes: WP_015257207.1

8. Triose-phosphate isomerase (TPI), EC 5.3.1.1
   Dihydroxyacetone phosphate <=> Glyceraldehyde 3-phosphate  (cytosol)
   Genes: WP_043739799.1

9. Glyceraldehyde-3-phosphate dehydrogenase (GAPD), EC 1.2.1.59
   Glyceraldehyde 3-phosphate + Nicotinamide adenine dinucleotide + Phosphate <=> 3-Phospho-D-glyceroyl phosphate + H+ + Nicotinamide adenine dinucleotide - reduced  (cytosol)
   Genes: WP_015257204.1

10. Phosphoglycerate kinase (PGK), EC 2.7.2.3
   3-Phospho-D-glycerate + ATP <=> 3-Phospho-D-glyceroyl phosphate + ADP  (cytosol)
   Genes: WP_015257205.1

11. Fructose-bisphosphatase (FBP), EC 3.1.3.11
   D-Fructose 1,6-bisphosphate + H2O => D-Fructose 6-phosphate + Phosphate  (cytosol)
   Genes: WP_015258309.1 or WP_015260490.1

12. Glucose-6-phosphate isomerase (PGI), EC 5.3.1.9
   D-Glucose 6-phosphate <=> D-Fructose 6-phosphate  (cytosol)
   Genes: WP_043740668.1

13. PEPCK re (PEPCK_re), EC 4.1.1.32
   GTP + Oxaloacetate => CO2 + GDP + Phosphoenolpyruvate  (cytosol)
   Genes: WP_015256978.1

14. Phosphoglycerate mutase (PGM), EC 5.4.2.12
   D-Glycerate 2-phosphate <=> 3-Phospho-D-glycerate  (cytosol)
   Genes: WP_015260147.1 or WP_015260562.1

15. Glucose-6-phosphate phosphatase (G6PP), EC 3.1.3.9
   D-Glucose 6-phosphate + H2O => D-Glucose + Phosphate  (cytosol)
   Genes: WP_015259651.1

16. Hexokinase (D-glucose:ATP) (HEX1), EC 2.7.1.2
   ATP + D-Glucose => ADP + D-Glucose 6-phosphate + H+  (cytosol)
   Genes: WP_015258988.1

17. 1,4-alpha-glucan branching enzyme (glycogen -> bglycogen) (GLBRAN2), EC 2.4.1.18
   Glycogen => Branching glycogen  (cytosol)
   Genes: WP_043739444.1

18. Glycogen phosphorylase (GLCP2), EC 2.4.1.1
   Branching glycogen + Phosphate => D-Glucose 1-phosphate  (cytosol)
   Genes: WP_015257097.1 or WP_015258746.1

19. Glucose-1-phosphate adenylyltransferase (GLGC), EC 2.7.7.27
   ATP + D-Glucose 1-phosphate + H+ => ADPglucose + Diphosphate  (cytosol)
   Genes: WP_015258007.1 or WP_015258077.1 or WP_015258589.1

20. Glycogen synthase (ADPGlc) (GLCS1), EC 2.4.1.21
   ADPglucose => ADP + Glycogen + H+  (cytosol)
   Genes: WP_015259558.1

21. Glycogen phosphorylase (GLCP)
   Glycogen + Phosphate => D-Glucose 1-phosphate  (cytosol)
   Genes: WP_015257097.1 or WP_015257736.1 or WP_015258746.1 or WP_015260062.1 or WP_043739444.1

22. Glycogen debranching enzyme (bglycogen -> glycogen) (GLDBRAN2), EC 2.4.1.18
   Branching glycogen => Glycogen  (cytosol)
   Genes: WP_043740239.1